A KEGG organism pathway
Organism: Bacteroides nordii (Prokaryotes > Bacteria > Bacteroidota > Bacteroides)
Derived from the reference map by orthology, which does not show that the pathway is active here.

Reaction sequence 1
(1) 5-Phospho-alpha-D-ribose 1-diphosphate <=> 1-(5-Phospho-D-ribosyl)-ATP. 1-(5-Phospho-D-ribosyl)-ATP + Diphosphate <=> ATP + 5-Phospho-alpha-D-ribose 1-diphosphate (R01071, EC 2.4.2.17). Catalysed by ATP phosphoribosyltransferase: hisG (K8P02_04380).
(2) 1-(5-Phospho-D-ribosyl)-ATP => Phosphoribosyl-AMP. 1-(5-Phospho-D-ribosyl)-ATP + H2O <=> Phosphoribosyl-AMP + Diphosphate (R04035, EC 3.6.1.31). Catalysed by phosphoribosyl-AMP cyclohydrolase / phosphoribosyl-ATP pyrophosphohydrolase: hisIE (K8P02_10490).
(3) Phosphoribosyl-AMP => 5-(5-Phospho-D-ribosylaminoformimino)-1-(5-phosphoribosyl)-imidazole-4-carboxamide. Phosphoribosyl-AMP + H2O <=> 5-(5-Phospho-D-ribosylaminoformimino)-1-(5-phosphoribosyl)-imidazole-4-carboxamide (R04037, EC 3.5.4.19). Catalysed by phosphoribosyl-AMP cyclohydrolase / phosphoribosyl-ATP pyrophosphohydrolase: hisIE.
(4) 5-(5-Phospho-D-ribosylaminoformimino)-1-(5-phosphoribosyl)-imidazole-4-carboxamide <=> N-(5'-Phospho-D-1'-ribulosylformimino)-5-amino-1-(5''-phospho-D-ribosyl)-4-imidazolecarboxamide (R04640, EC 5.3.1.16). Catalysed by phosphoribosylformimino-5-aminoimidazole carboxamide ribotide isomerase: hisA (K8P02_10500).
(5) N-(5'-Phospho-D-1'-ribulosylformimino)-5-amino-1-(5''-phospho-D-ribosyl)-4-imidazolecarboxamide => D-erythro-1-(Imidazol-4-yl)glycerol 3-phosphate. N-(5'-Phospho-D-1'-ribulosylformimino)-5-amino-1-(5''-phospho-D-ribosyl)-4-imidazolecarboxamide + L-Glutamine <=> D-erythro-1-(Imidazol-4-yl)glycerol 3-phosphate + 1-(5'-Phosphoribosyl)-5-amino-4-imidazolecarboxamide + L-Glutamate (R04558, EC 4.3.2.10). Catalysed by imidazole glycerol-phosphate synthase subunit HisF: hisF (K8P02_10495); imidazole glycerol-phosphate synthase subunit HisH: hisH (K8P02_10505).
(6) D-erythro-1-(Imidazol-4-yl)glycerol 3-phosphate => 3-(Imidazol-4-yl)-2-oxopropyl phosphate. D-erythro-1-(Imidazol-4-yl)glycerol 3-phosphate <=> 3-(Imidazol-4-yl)-2-oxopropyl phosphate + H2O (R03457, EC 4.2.1.19). Catalysed by imidazoleglycerol-phosphate dehydratase / histidinol-phosphatase: hisB (K8P02_04395).
(7) 3-(Imidazol-4-yl)-2-oxopropyl phosphate <=> L-Histidinol phosphate. L-Histidinol phosphate + 2-Oxoglutarate <=> 3-(Imidazol-4-yl)-2-oxopropyl phosphate + L-Glutamate (R03243, EC 2.6.1.9). Catalysed by histidinol-phosphate aminotransferase: hisC (K8P02_04390).
(8) L-Histidinol phosphate => L-Histidinol. L-Histidinol phosphate + H2O <=> L-Histidinol + Orthophosphate (R03013, EC 3.1.3.15). Catalysed by imidazoleglycerol-phosphate dehydratase / histidinol-phosphatase: hisB; histidinol-phosphatase (PHP family): K8P02_01550, K8P02_10960.
(9) L-Histidinol => L-Histidinal. L-Histidinol + NAD+ <=> L-Histidinal + NADH + H+ (R03012, EC 1.1.1.23). Catalysed by histidinol dehydrogenase: hisD (K8P02_04385).
(10) L-Histidinal => L-Histidine. L-Histidinal + H2O + NAD+ <=> L-Histidine + NADH + H+ (R01163, EC 1.1.1.23). Catalysed by histidinol dehydrogenase: hisD.

Reaction sequence 2 (genes listed for only part of it)
(1) L-Histidine => Urocanate. L-Histidine <=> Urocanate + Ammonia (R01168, EC 4.3.1.3). Catalysed by histidine ammonia-lyase: hutH (K8P02_15580).
(2) Urocanate => 4-Imidazolone-5-propanoate. 4-Imidazolone-5-propanoate <=> Urocanate + H2O (R02914, EC 4.2.1.49). Catalysed by urocanate hydratase: K8P02_15600.
(3) 4-Imidazolone-5-propanoate => N-Formimino-L-glutamate. 4-Imidazolone-5-propanoate + H2O <=> N-Formimino-L-glutamate (R02288, EC 3.5.2.7). Catalysed by imidazolonepropionase: hutI (K8P02_15590).
(4) N-Formimino-L-glutamate => N-Formyl-L-glutamate. Reaction R02286. No gene is listed for this step.
(5) N-Formyl-L-glutamate => L-Glutamate. Reaction R00525. No gene is listed for this step.
- Alternative to steps 4-5: N-Formimino-L-glutamate <=> L-Glutamate. 5-Formiminotetrahydrofolate + L-Glutamate <=> Tetrahydrofolate + N-Formimino-L-glutamate (R02287, EC 2.1.2.5). Catalysed by glutamate formiminotransferase / 5-formyltetrahydrofolate cyclo-ligase: ftcD (K8P02_15595).

Further reactions
- L-Histidine => Histamine. L-Histidine <=> Histamine + CO2 (R01167, EC 4.1.1.22). Catalysed by histidine decarboxylase: K8P02_11330.

Name of this pathway: Histidine metabolism - Bacteroides nordii
KEGG pathway bno00340
Class: Metabolism > Amino acid metabolism

Modules complete in this genome
- Histidine biosynthesis, PRPP => histidine (M00026)
- Histidine degradation, histidine => N-formiminoglutamate => glutamate (M00045)
